L-threonine biosynthesis in Eubacterium ramulus

Class: Amino-acid biosynthesis. Proteins placed by automatic annotation (unreviewed entries).

Sub-pathway: L-threonine from L-aspartate
Step 1 of 5: aspartate kinase (EC 2.7.2.4). Genes: LG34_03895 (A0A2V1JR60)
  L-aspartate + ATP = 4-phospho-L-aspartate + ADP [RHEA:23776]
Step 3 of 5: homoserine dehydrogenase (EC 1.1.1.3). Genes: LG34_03885 (A0A2V1JY28)
  L-homoserine + NADP(+) = L-aspartate 4-semialdehyde + NADPH + H(+) [RHEA:15761]
